One subsystem of AGORA2 Alkaliphilus transvaalensis ATCC 700919, a genome-scale metabolic model of Alkaliphilus transvaalensis ATCC 700919, version 2.01: 49 reactions and 34 genes.

1. 2,3-Cyclic UMP 3-nucleotidohydrolase, EC 3.1.4.16
   2,3-cyclic UMP(1-) + H2O => 3-UMP(2-) + H+  (cytosol)
   Genes: T335_RS0116075

2. 2,3-Cyclic CMP 3-nucleotidohydrolase, EC 3.1.4.16
   2,3-Cyclic CMP + H2O => 3-cmp + H+  (cytosol)
   Genes: T335_RS0116075

3. 2,3-Cyclic AMP 3-nucleotidohydrolase, EC 3.1.4.16
   2,3-Cyclic AMP + H2O => 3-AMP(2-) + H+  (cytosol)
   Genes: T335_RS0116075

4. 2,3-Cyclic GMP 3-nucleotidohydrolase, EC 3.1.4.16
   2,3-Cyclic GMP + H2O => 3-GMP + H+  (cytosol)
   Genes: T335_RS0116075

5. Adenylate Kinase, EC 2.7.4.3
   AMP + ATP <=> 2 ADP  (cytosol)
   Genes: T335_RS0111205

6. Adenylate Cyclase, EC 4.6.1.1
   ATP => 3,5-cyclic AMP(1-) + Diphosphate  (cytosol)
   Genes: T335_RS0105920 or T335_RS0105920

7. ADPribose Diphosphatase, EC 3.6.1.13
   ADPribose + H2O => AMP + 2 H+ + alpha-D-Ribose 5-phosphate  (cytosol)
   Genes: T335_RS0101095

8. Adenylosuccinate Synthase, EC 6.3.4.4
   L-aspartate + GTP + IMP => N6-(1,2-Dicarboxyethyl)-AMP + GDP + 2 H+ + phosphate  (cytosol)
   Genes: T335_RS0106305

9. 3, 5-Bisphosphate Nucleotidase, EC 3.1.3.7, 3.1.3.97
   H2O + adenosine 3,5-bismonophosphate(4-) => AMP + phosphate  (cytosol)

10. ATPcytidine 5-Phosphotransferase, EC 2.7.1.213, 2.7.1.48
   ATP + Cytidine => ADP + CMP + H+  (cytosol)
   Genes: T335_RS0116445 or T335_RS0111730

11. cytidine kinase (GTP), EC 2.7.1.213, 2.7.1.48
   Cytidine + GTP => CMP + GDP + H+  (cytosol)
   Genes: T335_RS0116445 or T335_RS0111730

12. ITPcytidine 5-phosphotransferase, EC 2.7.4.14
   Cytidine + ITP(3-) => CMP + H+ + IDP(3-)  (cytosol)
   Genes: T335_RS0112710

13. Cytidylate Kinase (CMP), EC 2.7.4.14, 2.7.4.25
   ATP + CMP <=> ADP + CDP  (cytosol)
   Genes: T335_RS0112710

14. Cytidylate Kinase (dCMP), EC 2.7.4.13, 2.7.4.14, 2.7.4.25
   ATP + dCMP <=> ADP + dCDP  (cytosol)
   Genes: T335_RS0112710

15. Deoxyuridine Kinase (ATP:Deoxyuridine), EC 2.7.1.145, 2.7.1.21
   ATP + Deoxyuridine => ADP + dUMP + H+  (cytosol)
   Genes: T335_RS0109520

16. Thymidylate Synthase, EC 2.1.1.45
   dUMP + 5,10-Methylenetetrahydrofolate => 7,8-Dihydrofolate + dTMP  (cytosol)

17. DTMP Kinase, EC 2.7.4.12, 2.7.4.13, 2.7.4.9
   ATP + dTMP => ADP + dTDP  (cytosol)
   Genes: T335_RS0108985

18. Nucleoside-Diphosphate Kinase (ATP:dTDP), EC 2.7.4.6
   ATP + dTDP <=> ADP + dTTP  (cytosol)

19. Deoxyuridine Phosphorylase, EC 2.4.2.1, 2.4.2.2, 2.4.2.3, 2.4.2.4
   Deoxyuridine + phosphate <=> 2-Deoxy-D-ribose 1-phosphate + uracil  (cytosol)
   Genes: (T335_RS0115570 or T335_RS0107650) or T335_RS0113015

20. IMP Dehydrogenase, EC 1.1.1.205
   H2O + IMP + NAD+ => H+ + NADH + Xanthosine 5-phosphate  (cytosol)
   Genes: T335_RS0101300 or T335_RS0117320 or T335_RS0118935

21. GMP Synthase, EC 6.3.5.2
   ATP + L-glutamine + H2O + Xanthosine 5-phosphate => AMP + L-glutamate + GMP + 2 H+ + Diphosphate  (cytosol)

22. Guanylate Kinase (GMP:ATP), EC 2.7.4.8
   ATP + GMP <=> ADP + GDP  (cytosol)
   Genes: T335_RS0104255

23. guanylate kinase (GMPdATP), EC 2.7.4.8
   dATP + GMP <=> dADP + GDP  (cytosol)
   Genes: T335_RS0104255

24. ATP:AMP Phosphotransferase Ec:2.7.4.11
   ATP + dAMP(2-) <=> ADP + dADP  (cytosol)
   Genes: T335_RS0111205

25. 5-Nucleotidase (GMP), EC 3.1.3.5
   GMP + H2O => Guanosine + phosphate  (cytosol)
   Genes: T335_RS0104815 or T335_RS21635

26. 5-Nucleotidase (XMP), EC 3.1.3.5
   H2O + Xanthosine 5-phosphate => phosphate + xanthosine  (cytosol)
   Genes: T335_RS21635 or T335_RS0104815

27. Purine-Nucleoside Phosphorylase (Xanthosine), EC 2.4.2.-, 2.4.2.1
   phosphate + xanthosine <=> alpha-D-Ribose 1-phosphate + Xanthine  (cytosol)
   Genes: T335_RS0107650 or T335_RS0115570

28. Purine-Nucleoside Phosphorylase (Adenosine), EC 2.4.2.1
   Adenosine + phosphate <=> Adenine + alpha-D-Ribose 1-phosphate  (cytosol)
   Genes: T335_RS0107650 or T335_RS0115570

29. adenine deaminase, EC 3.5.4.2
   Adenine + H2O + H+ => Hypoxanthine + Ammonium  (cytosol)
   Genes: T335_RS0102990 or T335_RS0102955

30. hypoxanthine dehydrogenase, EC 1.17.1.4
   H2O + Hypoxanthine + NAD+ => H+ + NADH + Xanthine  (cytosol)
   Genes: (T335_RS0112635 or T335_RS19720 or T335_RS0102985) or (T335_RS19715 or T335_RS0112645) or (T335_RS0102975 or T335_RS0112640)

31. Nucleoside-Diphosphate Kinase (ATP:GDP), EC 2.7.4.6
   ATP + GDP <=> ADP + GTP  (cytosol)

32. Nucleoside-Diphosphate Kinase (ATP:UDP), EC 2.7.4.6
   ATP + UDP <=> ADP + UTP  (cytosol)

33. CTP Synthase (NH3), EC 6.3.4.2
   ATP + Ammonium + UTP => ADP + CTP + 2 H+ + phosphate  (cytosol)
   Genes: T335_RS0109335

34. ribonucleoside-triphosphate reductase (CTP), EC 1.17.4.2
   CTP + Reduced thioredoxin => dCTP + H2O + Oxidized thioredoxin  (cytosol)
   Genes: T335_RS0108235

35. UTPcytidine 5-phosphotransferase, EC 2.7.1.48
   Cytidine + UTP => CMP + H+ + UDP  (cytosol)
   Genes: T335_RS0116445 or T335_RS0111730

36. ribonucleoside-triphosphate reductase (UTP), EC 1.17.4.2
   Reduced thioredoxin + UTP => dUTP + H2O + Oxidized thioredoxin  (cytosol)
   Genes: T335_RS0108235

37. 5-Nucleotidase (AMP), EC 3.1.3.5
   AMP + H2O => Adenosine + phosphate  (cytosol)
   Genes: T335_RS0104815 or T335_RS21635

38. ribonucleoside-triphosphate reductase (ATP), EC 1.17.4.2
   ATP + Reduced thioredoxin => dATP + H2O + Oxidized thioredoxin  (cytosol)
   Genes: T335_RS0108235

39. ribonucleoside-triphosphate reductase (GTP), EC 1.17.4.2
   GTP + Reduced thioredoxin => dGTP + H2O + Oxidized thioredoxin  (cytosol)
   Genes: T335_RS0108235

40. Nucleoside triphosphate tripolyhydrolase, EC 3.1.5.1
   dGTP + H2O => Deoxyguanosine + triphosphate(5-)  (cytosol)
   Genes: T335_RS0103650

41. ATP:Deoxyguanosine 5-Phosphotransferase, EC 2.7.1.113
   ATP + Deoxyguanosine => ADP + dGMP + H+  (cytosol)
   Genes: (T335_RS0113100 or T335_RS0113095) and (T335_RS0113095 or T335_RS0113100)

42. Deoxyguanylate Kinase (dGMP:ATP), EC 2.7.4.12, 2.7.4.13, 2.7.4.8
   ATP + dGMP <=> ADP + dGDP  (cytosol)
   Genes: T335_RS0104255

43. 5-Nucleotidase (dGMP), EC 3.1.3.5, 3.1.3.89
   dGMP + H2O => Deoxyguanosine + phosphate  (cytosol)
   Genes: T335_RS0104815 or T335_RS21635

44. adenylate kinase (Inorganic triphosphate), EC 2.7.4.3
   AMP + triphosphate(5-) <=> ADP + Diphosphate  (cytosol)
   Genes: T335_RS0111205

45. Thymidine Kinase (ATP:Thymidine), EC 2.7.1.145, 2.7.1.21
   ATP + Thymidine => ADP + dTMP + H+  (cytosol)
   Genes: T335_RS0109520

46. UMP Kinase, EC 2.7.4.14, 2.7.4.22, 2.7.4.4
   ATP + UMP <=> ADP + UDP  (cytosol)

47. Deoxyadenosine Deaminase, EC 3.5.4.4
   2-deoxyadenosine + H2O + H+ => Deoxyinosine + Ammonium  (cytosol)
   Genes: T335_RS0102520

48. Deoxyadenosine Kinase, EC 2.7.1.145, 2.7.1.74, 2.7.1.76
   ATP + 2-deoxyadenosine => ADP + dAMP(2-) + H+  (cytosol)
   Genes: (T335_RS0113100 or T335_RS0113095) and (T335_RS0113095 or T335_RS0113100)

49. 5-Nucleotidase (dAMP), EC 3.1.3.5, 3.1.3.89
   dAMP(2-) + H2O => 2-deoxyadenosine + phosphate  (cytosol)
   Genes: T335_RS21635 or T335_RS0104815

Genes: T335_RS0116075, T335_RS0102990, T335_RS0102955, T335_RS0111205, T335_RS0105920, T335_RS0101095, T335_RS0106305, T335_RS0109335, T335_RS0116445, T335_RS0111730, T335_RS0112710, T335_RS0102520, T335_RS0113100, T335_RS0113095, T335_RS0104255, T335_RS0108985, T335_RS0109520, T335_RS0115570, T335_RS0107650, T335_RS0113015, T335_RS0112635, T335_RS19720, T335_RS0102985, T335_RS19715, T335_RS0112645, T335_RS0102975, T335_RS0112640, T335_RS0101300, T335_RS0117320, T335_RS0118935, T335_RS21635, T335_RS0104815, T335_RS0103650, T335_RS0108235

Subsystem: Nucleotide interconversion